One subsystem of KBase model GCF_000014905.1, a genome-scale metabolic model of Candidatus Solibacter usitatus Ellin6076: 19 reactions and 19 genes.
The model file names no subsystems; reactions are grouped by the subsystem or pathway that their identifiers have in BiGG, VMH, KEGG or MetaCyc, so a group may be only a fragment of its pathway.

- ATP + Shikimate <-> ADP + H+ + 3-phosphoshikimate in the cytosol. ATP:shikimate 3-phosphotransferase (EC 2.7.1.71), encoded by ACID_RS03930.
- Phosphoenolpyruvate + 3-phosphoshikimate <-> Phosphate + 5-O--1-Carboxyvinyl-3-phosphoshikimate in the cytosol. Phosphoenolpyruvate:3-phosphoshikimate 5-O-(1-carboxyvinyl)-transferase (EC 2.5.1.19), encoded by ACID_RS37455.
- 5-O--1-Carboxyvinyl-3-phosphoshikimate -> Phosphate + Chorismate in the cytosol. 5-O-(1-Carboxyvinyl)-3-phosphoshikimate phosphate-lyase (chorismate-forming) (EC 4.2.3.5), encoded by ACID_RS14015.
- L-Glutamine + Chorismate -> Pyruvate + L-Glutamate + H+ + Anthranilate in the cytosol. Chorismate pyruvate-lyase (amino-accepting) (EC 4.1.3.27), encoded by ACID_RS04985.
- Anthranilate + PRPP -> PPi + H+ + N-5-phosphoribosyl-anthranilate in the cytosol. N-(5-Phospho-D-ribosyl)anthranilate:pyrophosphate phosphoribosyl-transferase (EC 2.4.2.18), encoded by ACID_RS17280.
- N-5-phosphoribosyl-anthranilate <-> 1-(2-carboxyphenylamino)-1-deoxyribulose 5-phosphate in the cytosol. N-(5-Phospho-beta-D-ribosyl)anthranilate ketol-isomerase (EC 5.3.1.24), encoded by ACID_RS40345.
- H+ + 1-(2-carboxyphenylamino)-1-deoxyribulose 5-phosphate -> H2O + CO2 + Indoleglycerol phosphate in the cytosol. 1-(2-Carboxyphenylamino)-1-deoxy-D-ribulose-5-phosphate carboxy-lyase(cyclizing) (EC 4.1.1.48), encoded by ACID_RS40350.
- Indoleglycerol phosphate <-> Glyceraldehyde3-phosphate + indol in the cytosol. (1S,2R)-1-C-(indol-3-yl)glycerol 3-phosphate D-glyceraldehyde-3-phosphate-lyase (EC 4.1.2.8, 4.2.1.20), encoded by ACID_RS40335 and ACID_RS40340.
- L-Serine + indol -> H2O + L-Tryptophan in the cytosol. L-serine hydro-lyase (adding indole; L-tryptophan-forming) (EC 4.2.1.122, 4.2.1.20), encoded by ACID_RS40335 and ACID_RS40340.
- NH3 + Chorismate -> H2O + Pyruvate + H+ + Anthranilate in the cytosol. chorismate pyruvate-lyase (amino-accepting; anthranilate-forming) (EC 4.1.3.27), encoded by ACID_RS04985.
- Chorismate -> Prephenate in the cytosol. Chorismate pyruvatemutase (EC 5.4.99.5), no gene assigned.
- NAD + Prephenate -> NADH + CO2 + p-hydroxyphenylpyruvate in the cytosol. Prephenate:NAD+ oxidoreductase(decarboxylating) (EC 1.3.1.12), encoded by ACID_RS40320.
- NADP + Prephenate -> NADPH + CO2 + p-hydroxyphenylpyruvate in the cytosol. Prephenate:NADP+ oxidoreductase(decarboxylating) (EC 1.3.1.13), encoded by ACID_RS40320.
- H+ + Prephenate -> H2O + CO2 + Phenylpyruvate in the cytosol. prephenate hydro-lyase (decarboxylating; phenylpyruvate-forming) (EC 4.2.1.51, 4.2.1.91), encoded by ACID_RS36035.
- Oxaloacetate + Pretyrosine <-> L-Aspartate + Prephenate in the cytosol. L-arogenate:2-oxoglutarate aminotransferase (EC 2.6.1.57, 2.6.1.78), encoded by ACID_RS00295.
- NADP + Shikimate <-> NADPH + H+ + 3-Dehydroshikimate in the cytosol. Shikimate:NADP+ 3-oxidoreductase (EC 1.1.1.25, 1.1.1.282), encoded by (ACID_RS18050 and ACID_RS36575) or ACID_RS15820.
- H2O + Phosphoenolpyruvate + D-Erythrose4-phosphate -> Phosphate + DAHP in the cytosol. Phosphoenolpyruvate:D-erythrose-4-phosphate C-(1-carboxyvinyl)transferase (phosphate hydrolysing, 2-carboxy-2-oxoethyl-forming) (EC 2.5.1.54, 4.1.2.15), encoded by ACID_RS40325 and ACID_RS05405 and ACID_RS27850.
- DAHP -> Phosphate + 5-Dehydroquinate in the cytosol. 2-Dehydro-3-deoxy-D-arabino-heptonate 7-phosphate phosphate-lyase (cyclyzing) (EC 4.2.3.4), encoded by ACID_RS37510.
- 5-Dehydroquinate -> H2O + 3-Dehydroshikimate in the cytosol. 3-Dehydroquinate hydro-lyase (EC 4.2.1.10), encoded by ACID_RS36575.

Subsystem: Phenylalanine, tyrosine and tryptophan biosynthesis